Fatty acids biosynthesis in Sodaliphilus pleomorphus Oil-RF-744-WCA-WT-10

Genome GCF_009676955.1 (Bacteroidota); 7 of 15 orthologous groups present.

- FabD, Malonyl CoA-acyl carrier protein transacylase (COG0331; EC 2.3.1.39): GF423_RS12415 (WP_154328662.1, 291 aa)
- FabH, 3-oxoacyl-[acyl-carrier-protein] synthase III (COG0332; EC 2.3.1.41;EC 2.3.1.180): GF423_RS06675 (WP_154327618.1, 327 aa)
- FabG, 3-oxoacyl-[acyl-carrier-protein] reductase (COG1028; EC 1.1.1.100): GF423_RS03400 (WP_154327058.1, 248 aa), GF423_RS07685 (WP_154327795.1, 282 aa), GF423_RS11750 (WP_154328537.1, 242 aa)
- FabA, 3-hydroxymyristoyl/3-hydroxydecanoyl-[acyl carrier protein] dehydratase (COG0764; EC 4.2.1.59): GF423_RS00450 (WP_154326488.1, 473 aa), GF423_RS11725 (WP_154329050.1, 147 aa)
- FabB, 3-oxoacyl-[acyl-carrier-protein] synthase (COG0304; EC 2.3.1.41): GF423_RS08435 (WP_154327930.1, 427 aa), GF423_RS11690 (WP_154328528.1, 313 aa), GF423_RS11695 (WP_154328529.1, 406 aa), GF423_RS11715 (WP_235911673.1, 409 aa), GF423_RS11745 (WP_154328536.1, 410 aa)
- CaiA, Acyl-CoA dehydrogenase (COG1960; EC 1.3.99.-): GF423_RS02510 (WP_154326892.1, 578 aa)
- AcpP, Acyl carrier protein (COG0236): GF423_RS08440 (WP_154327931.1, 79 aa), GF423_RS11545 (WP_154328503.1, 85 aa), GF423_RS11700 (WP_154328530.1, 85 aa), GF423_RS11735 (WP_154328534.1, 82 aa)
Not found in this genome: AccA (COG0825), AccB (COG0511), AccC (COG0439), AccD (COG0777), FabI (COG0623), PaaJ (COG0183), FadB (COG1250), CaiD (COG1024)
